Organism: Pseudonocardia ammonioxydans. Proteins placed by automatic annotation (unreviewed entries).

Sub-pathway: menaquinol from 1,4-dihydroxy-2-naphthoate
Step 1 of 2: 1,4-dihydroxy-2-naphthoate polyprenyltransferase (EC 2.5.1.74). Genes: menA (SAMN05216207_1001143, A0A1I4RZM4)
  an all-trans-polyprenyl diphosphate + 1,4-dihydroxy-2-naphthoate + H(+) = a 2-demethylmenaquinol + CO2 + diphosphate [RHEA:26478]
Step 2 of 2: demethylmenaquinone methyltransferase (EC 2.1.1.163). Genes: menG (SAMN05216207_1001123, A0A1I4RYI3)
  a 2-demethylmenaquinol + S-adenosyl-L-methionine = a menaquinol + S-adenosyl-L-homocysteine + H(+) [RHEA:42640]

Not placed at a step:
Member: o-succinylbenzoate synthase (EC 4.2.1.113). Genes: menC (SAMN05216207_102130, A0A1I5BSS7)
  (1R,6R)-6-hydroxy-2-succinyl-cyclohexa-2,4-diene-1-carboxylate = 2-succinylbenzoate + H2O [RHEA:10196]
Member: 2-succinyl-5-enolpyruvyl-6-hydroxy-3-cyclohexene-1-carboxylic-acid synthase (EC 2.2.1.9). Genes: menD (SAMN05216207_1001129, A0A1I4RY36)
  isochorismate + 2-oxoglutarate + H(+) = 5-enolpyruvoyl-6-hydroxy-2-succinyl-cyclohex-3-ene-1-carboxylate + CO2 [RHEA:25593]
Member: 1,4-dihydroxy-2-naphthoyl-CoA synthase (EC 4.1.3.36). Genes: menB (SAMN05216207_1001139, A0A1I4RZI6)
  2-succinylbenzoyl-CoA + H(+) = 1,4-dihydroxy-2-naphthoyl-CoA + H2O [RHEA:26562]

Pathway: menaquinone biosynthesis (quinol/quinone metabolism) in Pseudonocardia ammonioxydans.
